superpathway of scopolin and esculin biosynthesis

Organism: Theobroma cacao
Source: CocoaCyc enzyme list, placed on PMN pathways by enzyme name (computationally predicted pathway/genome database)

Identifier: PWY-7186
Synonyms: post-harvest physiological deterioration hydroxycoumarin and hydrocycoumarin glucoside biosynthesis; PPD hydroxycoumarin and hydrocycoumarin glucoside biosynthesis
Pathway class: Coumarins Biosynthesis
Sub-pathways: phenylpropanoid biosynthesis, initial reactions

Summary (from the reference record of this pathway):
General Background In cassava, rapid post-harvest physiological deterioration (PPD) causes significant losses for farmers each year. Cassava is an important staple food crop in developing countries and serves as the second highest source of calories in sub-Saharan Africa. Unfortunately, around a quarter of the annual cassava crop can be lost due to PPD in Africa [PMID 21526968]. Therefore, efforts are underway to characterize the biochemical pathways that contribute to PPD. The formation of scopolin,scopoletin, esculin, and esculetin begins in cassava plants shortly after they are cut and there is strong evidence that scopoletin contributes to the deterioration of cassava tubers. Scopoletin (7-hydroxy-6-methoxy coumarin) is a hydroxycoumarin. It is found in a number of plant species including Arabidopsis, cassava, sweet potato, sunflower, cotton and tobacco [PMID 19004461, 18547395]. Scopoletin is thought to be involved in plant defense responses. In tobacco, accumulation of scopoletin was shown to strongly correlate with tobacco mosaic virus-induced localized acquired resistance [PMID 12060240]. Scopoletin appears to have many pharmacological effects as well, such as antidepressant [PMID 20599906], anti-arthritic [PMID 21078410],and anti-gastro-esophageal inflammatory [PMID 21163341]. It may also help to ameliorate insulin resistance [PMID 20886413] treat of hypertriglyceridemia [PMID 17786283]. In addition, it was also shown to have antitermite activity [PMID 20563628]. About This Pathway Despite the importance of this pathway for plant and human health, many details on the reactions and enzymes involved in scopolin and scopoletin biosynythesis remain unclear, and may differ between different species. The first reaction, presumably catalyzed by a phenylalanine ammonia lyase in cassava, is likely found in all species. However, the downstream reactions including hydroxylations, isomerizations, etc., are generally less-well characterized and likely less conserved. For instance, genetic and biochemical evidence in Arabidopsis support the conclusion that in this species scopoletin is derived from feruloyl-CoA, not ferulate [PMID 18547395], as shown in the scopoletin biosynthesis parthway. However, experiments carried out using isotopically labeled substrates did not reveal a CoA dependence for scopolin biosynthesis in cassava as depicted in this pathway [PMID 19004461]. At least three different biosynthetic routes for scopolin have been suggested [PMID 19004461] however, isotopic feeding experiments reveal that the dominant pathway for scopolin biosynthesis proceeds through ferulate. In contrast, esculetin and esculin are primarily made via 2'4'-dihydroxycinnamate. Only a small amount of esculetin is methylated to form scopoletin in Manihot esculenta [PMID 19004461].

Reaction steps:
[phenylpropanoid biosynthesis, initial reactions]
1. L-phenylalanine => trans-cinnamate + ammonium (EC 4.3.1.25, 4.3.1.24; PHENYLALANINE-AMMONIA-LYASE-RXN)
   enzyme: phenylalanine ammonia-lyase, encoded by Thecc.10G076600, Thecc.09G343800, Thecc.05G062400
2. H+ + trans-cinnamate + dioxygen + NADPH => H2O + NADP+ + 4-coumarate (EC 1.14.13.11; TRANS-CINNAMATE-4-MONOOXYGENASE-RXN)
   enzyme: cinnamate 4-hydroxylase, encoded by Thecc.10G184100, Thecc.09G364200, Thecc.09G194900
3. 4-coumarate => (E)-2,4-dihydroxycinnamate (EC 1; RXN-14167)
   no enzyme is linked to this step in the database
4. (E)-2,4-dihydroxycinnamate => (Z)-2,4-dihydroxycinnamate (EC 5.2; RXN-14166)
   no enzyme is linked to this step in the database
5. (Z)-2,4-dihydroxycinnamate => umbelliferone (RXN-14168)
   no enzyme is linked to this step in the database
6. umbelliferone => esculetin (RXN-14165)
   no enzyme is linked to this step in the database
7. S-adenosyl-L-methionine + esculetin => scopoletin + S-adenosyl-L-homocysteine + H+ (EC 2.1.1; RXN-13473)
   no enzyme is linked to this step in the database
8. H+ + 4-coumarate + NADPH + dioxygen => trans-caffeate + H2O + NADP+ (EC 1.14.14.96; RXN-1103)
   enzyme: 4-coumarte,NADPH:oxygen oxidoreductase (3-hydroxylating), encoded by Thecc.01G112700
   follows step 2
9. S-adenosyl-L-methionine + trans-caffeate => H+ + ferulate + S-adenosyl-L-homocysteine (EC 2.1.1.68; RXN-1104)
   enzyme: caffeate O-methyltransferase, encoded by Thecc.10G136400, Thecc.03G209500, Thecc.09G093800, Thecc.09G093900, Thecc.05G245600, Thecc.05G245300, Thecc.09G238300, Thecc.05G245500, Thecc.03G216400, Thecc.09G238100
10. ferulate + 2-oxoglutarate + dioxygen => (E)-6'-hydroxyferulate + succinate + CO2 (RXN-14071)
   no enzyme is linked to this step in the database
11. (E)-6'-hydroxyferulate => (Z)-6'-hydroxyferulate (EC 5.2; RXN-14070)
   no enzyme is linked to this step in the database
12. (Z)-6'-hydroxyferulate => scopoletin (RXN-14072)
   no enzyme is linked to this step in the database
13. UDP-α-D-glucose + scopoletin => H+ + scopolin + UDP (EC 2.4.1.128; SCOPOLETIN-GLUCOSYLTRANSFERASE-RXN)
   no enzyme is linked to this step in the database
   follows step 7
14. esculetin + D-glucopyranose <=> esculin + H2O (EC 2.4.1; RXN-13470)
   no enzyme is linked to this step in the database
   follows step 6

Genes (17): Thecc.10G076600, Thecc.09G343800, Thecc.05G062400, Thecc.10G184100, Thecc.09G364200, Thecc.09G194900, Thecc.01G112700, Thecc.10G136400, Thecc.03G209500, Thecc.09G093800, Thecc.09G093900, Thecc.05G245600, Thecc.05G245300, Thecc.09G238300, Thecc.05G245500, Thecc.03G216400, Thecc.09G238100
